Organism: Bacterioplanoides SCSIO 12839, genome GCF_024397975.1 (Gammaproteobacteria); 7 of 11 orthologous groups of one pathway present.

- ThiC, 4-amino-2-methyl-5-hydroxymethylpyrimidine (HMP) synthase ThiC (COG0422; EC 4.1.99.17): KFF03_RS11580 (WP_255857079.1, 639 aa)
- ThiD, Hydroxymethylpyrimidine/phosphomethylpyrimidine kinase (COG0351; EC 2.7.1.49;EC 2.7.4.7): KFF03_RS11560 (WP_255857075.1, 542 aa)
- ThiS, Sulfur carrier protein ThiS (COG2104): KFF03_RS11570 (WP_255857077.1, 75 aa)
- ThiE, Thiamine monophosphate synthase (COG0352; EC 2.5.1.3): KFF03_RS11560 (WP_255857075.1, 542 aa)
- ThiI, Adenylyl- and sulfurtransferase ThiI (COG0301; EC 2.8.1.4): KFF03_RS08965 (WP_255860771.1, 485 aa)
- ThiG, Thiazole synthase ThiGH, ThiG subunit (COG2022; EC 2.8.1.10): KFF03_RS11565 (WP_255857076.1, 268 aa)
- ThiL, Thiamine monophosphate kinase (COG0611; EC 2.7.4.16): KFF03_RS13635 (WP_255857477.1, 321 aa)
Not found in this genome: ThiH (COG1060), ThiM (COG2145), ThiN (COG1564), ThiR (COG1992)

Pathway or system: Thiamine biosynthesis.
